Glyma.08G082400 targets
Glycine max, PlantRegMap

Method: promoter scan with the factor's binding motif, no further support

Genes with the motif in their promoter (851):
Glyma.08G119000, Glyma.08G366100, Glyma.02G210300, Glyma.16G078900, Glyma.09G069900, Glyma.14G190700, Glyma.02G225200, Glyma.12G012900, Glyma.08G134100, Glyma.12G080200, Glyma.07G154800, Glyma.04G166800, Glyma.12G159700, Glyma.15G206200, Glyma.15G176100, Glyma.06G013700, Glyma.15G095000, Glyma.09G035300, Glyma.06G215000, Glyma.16G063500, Glyma.09G266900, Glyma.04G130700, Glyma.07G262400, Glyma.09G237100, Glyma.11G148900,
Glyma.03G168000, Glyma.07G096200, Glyma.05G014500, Glyma.11G036400, Glyma.09G260600, Glyma.08G228800, Glyma.16G004500, Glyma.18G090700, Glyma.10G045300, Glyma.10G046900, Glyma.06G315100, Glyma.06G203600, Glyma.19G150700, Glyma.07G037100, Glyma.05G165800, Glyma.03G203400, Glyma.01G189200, Glyma.02G067500, Glyma.10G217400, Glyma.U025500, Glyma.01G074800, Glyma.20G021900, Glyma.03G118300, Glyma.03G008700, Glyma.15G009100,
Glyma.16G143700, Glyma.17G123400, Glyma.09G111100, Glyma.06G300700, Glyma.17G250100, Glyma.19G216400, Glyma.05G051400, Glyma.01G214400, Glyma.01G165800, Glyma.13G028100, Glyma.15G064900, Glyma.05G085000, Glyma.09G013200, Glyma.08G202800, Glyma.06G266400, Glyma.15G137200, Glyma.13G135100, Glyma.05G184600, Glyma.07G212800, Glyma.08G352200, Glyma.17G226500, Glyma.01G213400, Glyma.10G224100, Glyma.09G132600, Glyma.07G223100,
Glyma.04G125900, Glyma.12G111600, Glyma.06G228600, Glyma.02G187500, Glyma.13G035700, Glyma.09G194500, Glyma.12G055900, Glyma.05G014900, Glyma.08G094400, Glyma.08G051800, Glyma.19G100100, Glyma.18G296200, Glyma.19G169200, Glyma.15G053600, Glyma.04G067600, Glyma.14G208100, Glyma.06G005500, Glyma.12G209600, Glyma.10G166700, Glyma.20G088400, Glyma.01G168800, Glyma.12G066600, Glyma.02G092500, Glyma.11G230300, Glyma.09G254800,
Glyma.08G352300, Glyma.19G216500, Glyma.11G025000, Glyma.11G109500, Glyma.06G017600, Glyma.08G066300, Glyma.20G116400, Glyma.07G262300, Glyma.13G172500, Glyma.09G082400, Glyma.18G174800, Glyma.06G122800, Glyma.03G168100, Glyma.15G110500, Glyma.12G075200, Glyma.03G021200, Glyma.11G007000, Glyma.10G209400, Glyma.13G180700, Glyma.03G007400, Glyma.01G091400, Glyma.20G166900, Glyma.14G104900, Glyma.03G088300, Glyma.07G079900,
Glyma.06G261000, Glyma.06G196200, Glyma.18G130300, Glyma.06G288200, Glyma.08G313800, Glyma.05G067900, Glyma.01G236200, Glyma.13G362900, Glyma.10G098400, Glyma.11G006700, Glyma.17G057700, Glyma.06G061500, Glyma.13G133100, Glyma.08G136200, Glyma.01G058600, Glyma.10G060700, Glyma.16G167800, Glyma.06G019500, Glyma.08G126600, Glyma.11G112300, Glyma.06G131000, Glyma.06G166700, Glyma.20G171900, Glyma.16G210200, Glyma.07G044100,
Glyma.15G164900, Glyma.13G367900, Glyma.11G035200, Glyma.05G215900, Glyma.08G367100, Glyma.05G139500, Glyma.03G154600, Glyma.09G018300, Glyma.19G194600, Glyma.19G212800, Glyma.10G003200, Glyma.18G204600, Glyma.11G153100, Glyma.10G169300, Glyma.06G169200, Glyma.08G228500, Glyma.01G144100, Glyma.05G087600, Glyma.08G326400, Glyma.07G017600, Glyma.02G019500, Glyma.06G217300, Glyma.08G359900, Glyma.16G046900, Glyma.06G008200,
Glyma.18G048200, Glyma.08G352100, Glyma.16G037900, Glyma.02G186100, Glyma.01G084200, Glyma.08G081800, Glyma.18G270600, Glyma.11G202700, Glyma.16G144400, Glyma.12G072200, Glyma.02G057400, Glyma.05G052400, Glyma.02G177600, Glyma.15G220000, Glyma.07G074100, Glyma.09G129600, Glyma.07G255300, Glyma.07G136900, Glyma.15G231100, Glyma.13G088900, Glyma.03G082700, Glyma.04G214300, Glyma.03G219200, Glyma.14G063400, Glyma.06G141600,
Glyma.06G050700, Glyma.13G067300, Glyma.07G097400, Glyma.03G009300, Glyma.06G261100, Glyma.09G014000, Glyma.12G175800, Glyma.06G103400, Glyma.16G019000, Glyma.03G149900, Glyma.09G125500, Glyma.08G163600, Glyma.16G047000, Glyma.14G101100, Glyma.01G167100, Glyma.13G132600, Glyma.10G188400, Glyma.08G100000, Glyma.19G100700, Glyma.13G060800, Glyma.03G046000, Glyma.02G145300, Glyma.16G081800, Glyma.10G026400, Glyma.07G225200,
Glyma.08G301500, Glyma.16G092800, Glyma.13G296900, Glyma.06G059300, Glyma.02G086900, Glyma.13G117900, Glyma.04G138600, Glyma.13G245200, Glyma.06G003700, Glyma.08G228200, Glyma.20G164600, Glyma.13G340500, Glyma.08G154100, Glyma.03G220900, Glyma.07G258300, Glyma.15G037400, Glyma.11G149500, Glyma.02G250700, Glyma.18G138600, Glyma.14G199800, Glyma.04G147200, Glyma.17G060200, Glyma.13G305800, Glyma.18G233500, Glyma.13G095400,
Glyma.10G047700, Glyma.12G229800, Glyma.15G261400, Glyma.02G155300, Glyma.01G030900, Glyma.17G009300, Glyma.19G150600, Glyma.04G198700, Glyma.19G142300, Glyma.17G124900, Glyma.01G228700, Glyma.17G226600, Glyma.08G234400, Glyma.07G173600, Glyma.20G067200, Glyma.08G049100, Glyma.01G098300, Glyma.10G230600, Glyma.17G224300, Glyma.01G004800, Glyma.15G138100, Glyma.11G122400, Glyma.19G235500, Glyma.09G098600, Glyma.12G007500,
Glyma.17G184600, Glyma.06G055900, Glyma.06G066100, Glyma.18G012400, Glyma.13G272400, Glyma.06G158900, Glyma.12G127500, Glyma.07G074900, Glyma.18G033300, Glyma.04G185100, Glyma.08G041400, Glyma.09G194400, Glyma.03G185700, Glyma.08G224900, Glyma.06G103100, Glyma.07G249500, Glyma.14G208400, Glyma.04G213900, Glyma.11G177000, Glyma.08G032500, Glyma.03G232400, Glyma.17G196000, Glyma.15G165200, Glyma.01G178100, Glyma.13G367800,
Glyma.06G200400, Glyma.19G073600, Glyma.08G198600, Glyma.10G109700, Glyma.10G134500, Glyma.09G208500, Glyma.16G027000, Glyma.20G062500, Glyma.02G078600, Glyma.09G081200, Glyma.20G044700, Glyma.07G040700, Glyma.12G191100, Glyma.04G014100, Glyma.09G223500, Glyma.15G185300, Glyma.16G141100, Glyma.18G257900, Glyma.10G107700, Glyma.03G003200, Glyma.14G167100, Glyma.03G020300, Glyma.14G082200, Glyma.16G082100, Glyma.05G206300,
Glyma.07G189400, Glyma.06G127300, Glyma.12G008200, Glyma.19G118700, Glyma.15G036900, Glyma.20G189600, Glyma.10G084400, Glyma.08G084000, Glyma.12G130200, Glyma.07G188800, Glyma.U001700, Glyma.12G205600, Glyma.13G123300, Glyma.07G083400, Glyma.06G309700, Glyma.14G165500, Glyma.10G128100, Glyma.04G195300, Glyma.06G117400, Glyma.14G115100, Glyma.06G118600, Glyma.06G122300, Glyma.16G072600, Glyma.17G038000, Glyma.18G133100,
Glyma.07G076400, Glyma.10G123800, Glyma.16G007900, Glyma.02G077000, Glyma.18G277700, Glyma.16G037400, Glyma.12G176900, Glyma.18G155000, Glyma.06G036000, Glyma.05G042200, Glyma.13G326000, Glyma.05G246200, Glyma.05G169000, Glyma.03G055600, Glyma.09G239600, Glyma.13G343900, Glyma.02G016600, Glyma.13G056100, Glyma.07G042000, Glyma.U026900, Glyma.11G088900, Glyma.11G033700, Glyma.U039900, Glyma.05G086800, Glyma.01G114900,
Glyma.12G140300, Glyma.05G094600, Glyma.12G082000, Glyma.06G161100, Glyma.11G093100, Glyma.10G091000, Glyma.10G041000, Glyma.01G200400, Glyma.11G047000, Glyma.11G004800, Glyma.12G146000, Glyma.20G155900, Glyma.18G281700, Glyma.17G007000, Glyma.13G043000, Glyma.17G144600, Glyma.16G064700, Glyma.13G264300, Glyma.11G002700, Glyma.04G185700, Glyma.08G105400, Glyma.12G204400, Glyma.02G310200, Glyma.04G191400, Glyma.01G126600,
Glyma.09G039600, Glyma.06G149700, Glyma.03G025400, Glyma.07G066300, Glyma.03G251300, Glyma.09G252300, Glyma.06G309900, Glyma.08G123300, Glyma.05G007800, Glyma.17G070100, Glyma.13G185600, Glyma.16G050600, Glyma.18G254300, Glyma.09G232800, Glyma.07G177600, Glyma.11G017600, Glyma.07G043700, Glyma.09G077500, Glyma.01G206700, Glyma.01G141100, Glyma.19G088400, Glyma.08G049900, Glyma.08G119200, Glyma.05G146600, Glyma.19G112300,
Glyma.01G070900, Glyma.12G210400, Glyma.18G034100, Glyma.19G239000, Glyma.02G177800, Glyma.15G086800, Glyma.01G115300, Glyma.08G228600, Glyma.03G032300, Glyma.14G159200, Glyma.05G148700, Glyma.13G126100, Glyma.08G342200, Glyma.14G082100, Glyma.06G200500, Glyma.07G095600, Glyma.02G076900, Glyma.02G165600, Glyma.15G227400, Glyma.03G157800, Glyma.20G207300, Glyma.19G197500, Glyma.20G193500, Glyma.03G078100, Glyma.17G063700,
Glyma.05G167000, Glyma.18G001400, Glyma.02G127000, Glyma.20G143000, Glyma.14G181000, Glyma.16G019100, Glyma.17G206100, Glyma.13G061600, Glyma.18G245500, Glyma.09G099200, Glyma.18G052800, Glyma.18G219700, Glyma.10G128000, Glyma.19G081700, Glyma.20G231500, Glyma.15G104800, Glyma.03G063400, Glyma.10G017200, Glyma.05G032800, Glyma.13G040900, Glyma.13G118000, Glyma.14G104300, Glyma.03G122600, Glyma.04G225700, Glyma.13G248400,
Glyma.16G149200, Glyma.05G033500, Glyma.02G134000, Glyma.09G209500, Glyma.18G127100, Glyma.15G202200, Glyma.09G051600, Glyma.02G130400, Glyma.13G349300, Glyma.03G007100, Glyma.12G171100, Glyma.16G200000, Glyma.06G200300, Glyma.05G231000, Glyma.07G143900, Glyma.03G016200, Glyma.19G107200, Glyma.07G256100, Glyma.20G219700, Glyma.10G062900, Glyma.11G074000, Glyma.08G230400, Glyma.16G034500, Glyma.13G092000, Glyma.19G263100,
Glyma.12G104100, Glyma.10G025600, Glyma.07G127500, Glyma.03G016400, Glyma.10G152200, Glyma.19G053500, Glyma.13G049100, Glyma.07G224900, Glyma.19G053700, Glyma.06G186300, Glyma.07G076200, Glyma.13G263100, Glyma.16G011400, Glyma.20G163100, Glyma.18G002000, Glyma.05G178700, Glyma.13G049500, Glyma.05G208100, Glyma.03G257100, Glyma.10G082700, Glyma.15G277100, Glyma.10G269800, Glyma.10G026600, Glyma.07G233900, Glyma.08G251200,
Glyma.16G117100, Glyma.04G101400, Glyma.05G021300, Glyma.10G205500, Glyma.16G212100, Glyma.09G179800, Glyma.07G094900, Glyma.10G281700, Glyma.18G254800, Glyma.06G260900, Glyma.19G157400, Glyma.03G172600, Glyma.07G213200, Glyma.15G171300, Glyma.20G126100, Glyma.09G249600, Glyma.13G092400, Glyma.18G188500, Glyma.14G118500, Glyma.08G301700, Glyma.09G165700, Glyma.08G320100, Glyma.05G051500, Glyma.19G080500, Glyma.10G061300,
Glyma.17G118400, Glyma.16G171300, Glyma.09G061600, Glyma.12G076500, Glyma.20G159600, Glyma.04G227600, Glyma.10G073500, Glyma.14G126100, Glyma.09G096600, Glyma.04G040800, Glyma.09G040800, Glyma.11G043900, Glyma.20G223200, Glyma.08G180400, Glyma.05G021900, Glyma.11G175500, Glyma.01G006700, Glyma.13G291700, Glyma.19G114500, Glyma.09G090200, Glyma.06G265800, Glyma.17G202400, Glyma.13G265300, Glyma.11G172100, Glyma.09G182300,
Glyma.01G179900, Glyma.04G074500, Glyma.13G222000, Glyma.19G229400, Glyma.20G043400, Glyma.04G058500, Glyma.18G275100, Glyma.18G180600, Glyma.07G005700, Glyma.17G059000, Glyma.17G028900, Glyma.18G280300, Glyma.07G170200, Glyma.09G280700, Glyma.06G213800, Glyma.09G107900, Glyma.18G217000, Glyma.10G096100, Glyma.02G117300, Glyma.13G223100, Glyma.04G021900, Glyma.09G182100, Glyma.10G045400, Glyma.17G259600, Glyma.06G209700,
Glyma.07G011900, Glyma.19G017100, Glyma.18G223900, Glyma.18G047000, Glyma.13G197900, Glyma.02G168000, Glyma.16G040600, Glyma.20G051600, Glyma.08G002000, Glyma.19G164300, Glyma.20G225400, Glyma.03G042700, Glyma.20G014900, Glyma.05G144900, Glyma.08G059800, Glyma.12G081700, Glyma.13G053900, Glyma.07G193800, Glyma.17G070000, Glyma.15G087900, Glyma.09G061900, Glyma.U034900, Glyma.14G000800, Glyma.04G206400, Glyma.17G175100,
Glyma.08G249600, Glyma.01G059100, Glyma.04G231900, Glyma.05G115600, Glyma.05G116300, Glyma.07G220300, Glyma.10G264400, Glyma.01G199700, Glyma.14G115700, Glyma.12G117800, Glyma.20G022800, Glyma.09G126700, Glyma.01G123800, Glyma.19G131700, Glyma.08G321600, Glyma.20G159700, Glyma.09G143600, Glyma.01G200200, Glyma.14G054300, Glyma.13G133000, Glyma.11G091000, Glyma.04G050400, Glyma.02G293600, Glyma.14G077800, Glyma.19G014300,
Glyma.13G139800, Glyma.06G022700, Glyma.07G000900, Glyma.02G233100, Glyma.11G067500, Glyma.03G021600, Glyma.18G061900, Glyma.08G038500, Glyma.16G054100, Glyma.13G206900, Glyma.10G121000, Glyma.05G129300, Glyma.13G149100, Glyma.07G194300, Glyma.02G204800, Glyma.07G127600, Glyma.01G001000, Glyma.20G078300, Glyma.04G017200, Glyma.06G160100, Glyma.06G036100, Glyma.07G178700, Glyma.16G033700, Glyma.02G299700, Glyma.20G113100,
Glyma.06G274900, Glyma.08G301600, Glyma.01G217500, Glyma.20G236700, Glyma.14G095300, Glyma.01G175300, Glyma.20G066500, Glyma.07G027900, Glyma.02G296000, Glyma.19G198000, Glyma.04G121100, Glyma.08G088600, Glyma.06G241500, Glyma.10G271200, Glyma.14G074900, Glyma.12G102400, Glyma.07G219700, Glyma.10G252700, Glyma.08G160600, Glyma.20G147800, Glyma.19G175200, Glyma.14G004700, Glyma.12G100500, Glyma.06G076500, Glyma.01G035800,
Glyma.09G073300, Glyma.07G269900, Glyma.09G056500, Glyma.12G149300, Glyma.06G151400, Glyma.11G079000, Glyma.20G118700, Glyma.14G074800, Glyma.07G093000, Glyma.06G186500, Glyma.02G163600, Glyma.19G136100, Glyma.01G076700, Glyma.14G053200, Glyma.12G026500, Glyma.17G088100, Glyma.20G196900, Glyma.07G221800, Glyma.13G297900, Glyma.16G161000, Glyma.06G043200, Glyma.20G082900, Glyma.01G176800, Glyma.08G267700, Glyma.11G070700,
Glyma.04G131600, Glyma.06G312700, Glyma.02G119700, Glyma.06G289200, Glyma.13G002500, Glyma.14G045100, Glyma.18G039700, Glyma.16G101300, Glyma.16G107800, Glyma.07G089800, Glyma.10G086500, Glyma.09G116300, Glyma.08G005900, Glyma.16G060700, Glyma.08G264700, Glyma.07G064200, Glyma.06G014000, Glyma.19G140600, Glyma.06G188900, Glyma.10G231100, Glyma.19G160100, Glyma.06G307600, Glyma.02G126200, Glyma.08G070900, Glyma.20G155000,
Glyma.05G078100, Glyma.08G252500, Glyma.07G157600, Glyma.07G213500, Glyma.06G309800, Glyma.02G184300, Glyma.02G252600, Glyma.09G075200, Glyma.10G003600, Glyma.15G124900, Glyma.18G260400, Glyma.14G052700, Glyma.20G120700, Glyma.05G232100, Glyma.02G007000, Glyma.15G031600, Glyma.18G056700, Glyma.05G134800, Glyma.07G098100, Glyma.19G238700, Glyma.05G176700, Glyma.07G091900, Glyma.01G180900, Glyma.01G044100, Glyma.14G138300,
Glyma.18G152600, Glyma.13G102200, Glyma.10G146000, Glyma.03G020400, Glyma.20G128100, Glyma.08G132100, Glyma.08G090000, Glyma.15G268400, Glyma.20G154300, Glyma.01G244000, Glyma.10G036900, Glyma.12G105700, Glyma.18G111700, Glyma.15G247900, Glyma.18G252200, Glyma.09G063400, Glyma.16G147700, Glyma.13G057400, Glyma.11G028500, Glyma.17G031100, Glyma.03G053600, Glyma.02G216300, Glyma.03G003300, Glyma.02G105700, Glyma.04G199600,
Glyma.19G090200, Glyma.08G064200, Glyma.20G028200, Glyma.15G067700, Glyma.07G050100, Glyma.02G295100, Glyma.11G125900, Glyma.01G007600, Glyma.16G061700, Glyma.06G053800, Glyma.02G053000, Glyma.15G052600, Glyma.17G038500, Glyma.15G230900, Glyma.09G148300, Glyma.01G139100, Glyma.19G076700, Glyma.06G098100, Glyma.13G043600, Glyma.02G152900, Glyma.10G122800, Glyma.14G177800, Glyma.08G307800, Glyma.09G003800, Glyma.18G109900,
Glyma.03G028000, Glyma.05G168200, Glyma.05G125200, Glyma.06G300600, Glyma.04G160800, Glyma.07G095500, Glyma.10G186900, Glyma.02G018500, Glyma.17G054600, Glyma.10G114400, Glyma.16G212600, Glyma.15G223800, Glyma.18G212800, Glyma.16G177900, Glyma.14G009100, Glyma.06G317300, Glyma.12G020400, Glyma.12G113900, Glyma.05G077200, Glyma.10G104300, Glyma.09G241400, Glyma.08G278100, Glyma.08G014800, Glyma.18G053200, Glyma.12G086400,
Glyma.11G011500
